One subsystem of EMBL GEMs Bartonella grahamii as4aup, a genome-scale metabolic model of Bartonella grahamii as4aup: 10 reactions and 5 genes.
The model file names no subsystems; reactions are grouped by the subsystem or pathway that their identifiers have in BiGG, VMH, KEGG or MetaCyc, so a group may be only a fragment of its pathway.

1. Folate reductase, EC 1.5.1.3
   NADPH + Folate => 7,8-Dihydrofolate + NADP+  (cytosol)
   Genes: WP_015856617.1

2. Formimidoyltransferase cyclodeaminase reversible, EC 4.3.1.4
   2 H+ + 5forthf c => 5,10-Methenyltetrahydrofolate + Ammonium  (cytosol)

3. Methenyltetrahydrofolate cyclohydrolase, EC 3.5.4.9
   H2O + 5,10-Methenyltetrahydrofolate <=> 10-Formyltetrahydrofolate + H+  (cytosol)
   Genes: WP_012754553.1 or WP_012754783.1

4. Methylenetetrahydrofolate dehydrogenase (NADP), EC 1.5.1.5
   5,10-Methylenetetrahydrofolate + NADP+ <=> 5,10-Methenyltetrahydrofolate + NADPH  (cytosol)
   Genes: WP_012754783.1

5. Tetrahydrofolate aminomethyltransferase, EC 2.1.2.10
   H2O + 5,10-Methenyltetrahydrofolate => 5-Formyltetrahydrofolate + H+  (cytosol)
   Genes: WP_015856457.1

6. Aminomethyltransferase, EC 2.1.2.10
   5-Formyltetrahydrofolate + H+ => H2O + 5,10-Methenyltetrahydrofolate  (cytosol)
   Genes: WP_041581602.1

7. 5 formethyltetrahydrofolate cyclo ligase, EC 6.3.3.2
   5-Formyltetrahydrofolate + ATP => ADP + 5,10-Methenyltetrahydrofolate + Phosphate  (cytosol)
   Genes: WP_041581602.1

8. Glycolaldehyde dehydrogenase, EC 1.2.1.21
   Glycolaldehyde + H2O + NAD+ => Glycolate + 2 H+ + NADH  (cytosol)

9. Formimidoyltransferase cyclodeaminase, EC 4.3.1.4
   L-Glutamate + 5forthf c <=> H+ + 5,6,7,8-Tetrahydrofolate + N-Formimidoyl-L-glutamate  (cytosol)

10. Formate-tetrahydrofolate ligase, EC 6.3.4.3
   ATP + Formate + 5,6,7,8-Tetrahydrofolate => 10-Formyltetrahydrofolate + ADP + Phosphate  (cytosol)
   Genes: WP_012754553.1

Genes: WP_015856617.1, WP_041581602.1, WP_012754553.1, WP_012754783.1, WP_015856457.1

Subsystem: Folate Metabolism